Amino acid metabolism > biosynthesis > aspartate family > aspartate-derived amino acids > isoleucine > acetolactate synthase complex > regulatory subunit
Aegilops tauschii, MapMan bin assignment (PLAZA 5.0)

Identifier: 4.1.2.2.8.3.2
Parent bin: Amino acid metabolism > biosynthesis > aspartate family > aspartate-derived amino acids > isoleucine > acetolactate synthase complex

Genes assigned to this bin (2):
- AET6Gv20579800
- AET4Gv20176300
